# Aldosterone-regulated sodium reabsorption - Dipodomys ordii (Ord's kangaroo rat)
KEGG pathway dord04960
Organism: Dipodomys ordii (Ord's kangaroo rat) (Eukaryotes > Animals > Mammals > Rodents)
Genes are placed on KEGG's reference pathway by orthology. The organism may not use every step.
Class: Organismal Systems > Excretory system

[Interactions and regulation (reference wiring, genes placed by orthology)]
  Cortisol activates Nr3c2.
  Nr3c2 induces expression of Scnn1a/Scnn1b/Scnn1g, Sgk1, Kras, Fxyd4 and Atp1a1 group (Atp1a1, Atp1a2, Atp1a3, Atp1b2, Atp1b1, Atp1b4, Atp1b3, Fxyd2, 105996415 [ATP1A], 105995211 [ATP1B]).
  Sgk1 activates Kcnj1.
  Sgk1 inhibits Nedd4l by phosphorylation.
  Nedd4l ubiquitinates Scnn1a/Scnn1b/Scnn1g.
  Kras indirectly activates Pik3r1 group (Pik3r1, Pik3r3, Pik3cd, Pik3cb, Pik3ca, 106000559 [PIK3CA_B_D]).
  Pik3r1 group activates Phosphatidylinositol-3,4,5-trisphosphate.
  Phosphatidylinositol-3,4,5-trisphosphate activates Pdpk1.
  Pdpk1 activates Sgk1 by phosphorylation.
  Aldosterone activates Nr3c2.
  Sfn binds Nedd4l.
  Ins activates Insr.
  Insr activates Irs1.
  Irs1 activates Pik3r1 group.
  Igf1 activates Insr.

[Genes]
  Hsd11b2 (105983164): corticosteroid 11-beta-dehydrogenase isozyme 2 [K00071; EC 1.1.1.-]
  Pik3cd (105999080): phosphatidylinositol 4,5-bisphosphate 3-kinase catalytic subunit delta isoform isoform X1 [K00922; EC 2.7.1.153]
  Pik3cb (105999614): phosphatidylinositol 4,5-bisphosphate 3-kinase catalytic subunit beta isoform [K00922; EC 2.7.1.153]
  106000559: phosphatidylinositol 4,5-bisphosphate 3-kinase catalytic subunit delta isoform-like isoform X1 [K00922; EC 2.7.1.153]
  Pik3ca (106001473): phosphatidylinositol 4,5-bisphosphate 3-kinase catalytic subunit alpha isoform isoform X1 [K00922; EC 2.7.1.153]
  Fxyd2 (105980812): sodium/potassium-transporting ATPase subunit gamma (FXYD domain-containing ion transport regulator 2) [K01538]
  Atp1a1 (105991925): sodium/potassium-transporting ATPase subunit alpha-1 [K01539; EC 7.2.2.13]
  105996415: sodium/potassium-transporting ATPase subunit alpha-4-like [K01539; EC 7.2.2.13]
  Atp1a2 (105996538): sodium/potassium-transporting ATPase subunit alpha-2 [K01539; EC 7.2.2.13]
  Atp1a3 (105998060): sodium/potassium-transporting ATPase subunit alpha-3 [K01539; EC 7.2.2.13]
  Atp1b2 (105983410): sodium/potassium-transporting ATPase subunit beta-2 [K01540]
  Atp1b1 (105985138): sodium/potassium-transporting ATPase subunit beta-1 [K01540]
  Atp1b4 (105986982): protein ATP1B4 isoform X1 [K01540]
  105995211: sodium/potassium-transporting ATPase subunit beta [K01540]
  Atp1b3 (105995971): sodium/potassium-transporting ATPase subunit beta-3 [K01540]
  Pik3r1 (105985370): phosphatidylinositol 3-kinase regulatory subunit alpha isoform X1 [K02649]
  Pik3r3 (105986178): phosphatidylinositol 3-kinase regulatory subunit gamma [K02649]
  Prkca (106003156): protein kinase C alpha type [K02677; EC 2.7.11.13]
  Mapk3 (105981830): mitogen-activated protein kinase 3 [K04371; EC 2.7.11.24]
  Mapk1 (105997225): mitogen-activated protein kinase 1 [K04371; EC 2.7.11.24]
  Ins (105989171): insulin [K04526]
  Insr (105998714): insulin receptor [K04527; EC 2.7.10.1]
  Scnn1a (105991034): amiloride-sensitive sodium channel subunit alpha [K04824]
  Scnn1b (105981815): amiloride-sensitive sodium channel subunit beta [K04825]
  Scnn1g (105982232): amiloride-sensitive sodium channel subunit gamma [K04827]
  Kcnj1 (105980853): potassium inwardly-rectifying channel subfamily J member 1 [K04995]
  Igf1 (105988510): insulin-like growth factor I isoform X1 [K05459]
  Pdpk1 (105982143): 3-phosphoinositide-dependent protein kinase 1 isoform X1 [K06276; EC 2.7.11.1]
  Sfn (105998644): stratifin [K06644]
  Kras (105992272): GTPase KRas isoform X1 [K07827]
  Nr3c2 (105995668): mineralocorticoid receptor isoform X1 [K08555]
  Sgk1 (105993569): serine/threonine-protein kinase Sgk1 isoform X1 [K13302; EC 2.7.11.1]
  Nedd4l (105987650): E3 ubiquitin-protein ligase NEDD4-like isoform X1 [K13305; EC 2.3.2.26]
  Nherf2 (105982191): sodium/hydrogen exchange regulatory cofactor NHE-RF2 [K13358]
  Fxyd4 (105998903): FXYD domain containing ion transport regulator 4 [K13359]
  Irs1 (105982400): insulin receptor substrate 1 [K16172]
  Prkcb (105981822): protein kinase C beta type [K19662; EC 2.7.11.13]
  Prkcg (105994311): protein kinase C gamma type isoform X1 [K19663; EC 2.7.11.13]
